N-acetylmuramate degradation in Flavobacterium cupreum

Class: Amino-sugar metabolism. Proteins placed by automatic annotation (unreviewed entries).

Member: N-acetylmuramic acid 6-phosphate etherase (EC 4.2.1.126). Genes: murQ (D0817_04200, A0A434ABX0)
  N-acetyl-D-muramate 6-phosphate + H2O = N-acetyl-D-glucosamine 6-phosphate + (R)-lactate [RHEA:26410]
